MapMan bin: Coenzyme metabolism > molybdenum cofactor synthesis > molybdenum ion insertion
Species: Galdieria sulphuraria
Database: MapMan bin assignment (Mercator4 X4, Ensembl Plants 39)
Identifier: 7.1.3
Parent bin: Coenzyme metabolism > molybdenum cofactor synthesis
Child terms with annotated genes: Coenzyme metabolism > molybdenum cofactor synthesis > molybdenum ion insertion > bifunctional molybdopterin adenylyltransferase and molybdenumtransferase (CNX1) (1)

Coenzyme metabolism > molybdenum cofactor synthesis > molybdenum ion insertion > bifunctional molybdopterin adenylyltransferase and molybdenumtransferase (CNX1) (1):
- Gasu_05760 (molybdopterin biosynthesis protein MoeA)
